Carbon fixation in photosynthetic organisms - Flagellimonas sp. CMM7
KEGG pathway flb00710
Organism: Flagellimonas sp. CMM7 (Prokaryotes > Bacteria > Bacteroidota > Flagellimonas)
Derived from the reference map by orthology, which does not show that the pathway is active here.
Class: Metabolism > Energy metabolism

## CAM (Crassulacean acid metabolism), dark (module M00168, complete in this genome)
Step 1: Phosphoenolpyruvate + CO2 => Oxaloacetate. Orthophosphate + Oxaloacetate <=> H2O + Phosphoenolpyruvate + CO2 (R00345, EC 4.1.1.31). Catalysed by phosphoenolpyruvate carboxylase: LV704_03235.
Step 2: Oxaloacetate => (S)-Malate. (S)-Malate + NAD+ <=> Oxaloacetate + NADH + H+ (R00342, EC 1.1.1.37). Catalysed by malate dehydrogenase: mdh (LV704_13370).

## Reductive pentose phosphate cycle (Calvin cycle) (module M00165, partly present)
Step 1: CO2 + D-Ribulose 1,5-bisphosphate => 3-Phospho-D-glycerate. Reaction R00024. No gene is listed for this step.
Step 2: 3-Phospho-D-glycerate => 3-Phospho-D-glyceroyl phosphate. ATP + 3-Phospho-D-glycerate <=> ADP + 3-Phospho-D-glyceroyl phosphate (R01512, EC 2.7.2.3). Catalysed by phosphoglycerate kinase: LV704_08700.
Step 3: 3-Phospho-D-glyceroyl phosphate => D-Glyceraldehyde 3-phosphate. D-Glyceraldehyde 3-phosphate + Orthophosphate + NAD+ <=> 3-Phospho-D-glyceroyl phosphate + NADH + H+ (R01061, EC 1.2.1.12). Catalysed by glyceraldehyde 3-phosphate dehydrogenase (phosphorylating): gap (LV704_00115), gap (LV704_03420), gap (LV704_11270), LV704_16400.
Step 4: D-Glyceraldehyde 3-phosphate <=> Glycerone phosphate (R01015, EC 5.3.1.1). Catalysed by triosephosphate isomerase (TIM): tpiA (LV704_13545).
Step 5: D-Glyceraldehyde 3-phosphate + Glycerone phosphate => D-Fructose 1,6-bisphosphate. D-Fructose 1,6-bisphosphate <=> Glycerone phosphate + D-Glyceraldehyde 3-phosphate (R01068, EC 4.1.2.13). Catalysed by fructose-bisphosphate aldolase, class II: fbaA (LV704_03755).
Step 6: D-Fructose 1,6-bisphosphate => D-Fructose 6-phosphate. D-Fructose 1,6-bisphosphate + H2O <=> D-Fructose 6-phosphate + Orthophosphate (R00762, EC 3.1.3.11). Catalysed by fructose-1,6-bisphosphatase I: fbp (LV704_06740).
Step 7: D-Fructose 6-phosphate + D-Glyceraldehyde 3-phosphate <=> D-Erythrose 4-phosphate + D-Xylulose 5-phosphate (R01067, EC 2.2.1.1). Catalysed by transketolase: LV704_01875, LV704_01880, tkt (LV704_02030).
Step 8: D-Erythrose 4-phosphate + Glycerone phosphate => Sedoheptulose 1,7-bisphosphate. Sedoheptulose 1,7-bisphosphate <=> Glycerone phosphate + D-Erythrose 4-phosphate (R01829, EC 4.1.2.13). Catalysed by fructose-bisphosphate aldolase, class II: fbaA.
Step 9: From the product of step 7: D-Erythrose 4-phosphate + D-Fructose 6-phosphate => Sedoheptulose 7-phosphate + D-Glyceraldehyde 3-phosphate. Sedoheptulose 7-phosphate + D-Glyceraldehyde 3-phosphate <=> D-Erythrose 4-phosphate + D-Fructose 6-phosphate (R08575, EC 2.2.1.2). Catalysed by transaldolase: tal (LV704_02020), fsa (LV704_16735).
Step 10: From the product of step 8: Sedoheptulose 1,7-bisphosphate => Sedoheptulose 7-phosphate. Reaction R01845. No gene is listed for this step.
Step 11: Sedoheptulose 7-phosphate + D-Glyceraldehyde 3-phosphate <=> D-Ribose 5-phosphate + D-Xylulose 5-phosphate (R01641, EC 2.2.1.1). Catalysed by transketolase: LV704_01875, LV704_01880, tkt.
Step 12: D-Ribose 5-phosphate <=> D-Ribulose 5-phosphate (R01056, EC 5.3.1.6). Catalysed by ribose 5-phosphate isomerase B: LV704_02025, rpiB (LV704_08845).
Step 13: From the product of step 11: D-Xylulose 5-phosphate => D-Ribulose 5-phosphate. D-Ribulose 5-phosphate <=> D-Xylulose 5-phosphate (R01529, EC 5.1.3.1). Catalysed by ribulose-phosphate 3-epimerase: rpe (LV704_03830).
Step 14: D-Ribulose 5-phosphate => D-Ribulose 1,5-bisphosphate. Reaction R01523. No gene is listed for this step.

## Further reactions
- Oxaloacetate => Phosphoenolpyruvate. ATP + Oxaloacetate <=> ADP + Phosphoenolpyruvate + CO2 (R00341, EC 4.1.1.49). Catalysed by phosphoenolpyruvate carboxykinase (ATP): pckA (LV704_05335), pckA (LV704_10730).
- (S)-Malate <=> Pyruvate + CO2. (S)-Malate + NADP+ <=> Pyruvate + CO2 + NADPH + H+ (R00216, EC 1.1.1.40). Catalysed by malate dehydrogenase (oxaloacetate-decarboxylating)(NADP+): LV704_04950.

## Modules complete in this genome
- CAM (Crassulacean acid metabolism), dark (M00168)
